Cellular respiration > oxidative phosphorylation > NADH dehydrogenase complex > non-core modules > alpha subcomplex > component NDUFA8
Oryza brachyantha, MapMan bin assignment (PLAZA 5.0)

Identifier: 2.4.1.4.1.7
Parent bin: Cellular respiration > oxidative phosphorylation > NADH dehydrogenase complex > non-core modules > alpha subcomplex

Genes assigned to this bin (1):
- LOC102711680 (NADH dehydrogenase [ubiquinone] 1 alpha subcomplex subunit 8-B-like)
